Pathway: RNA degradation - Sphingobium fuliginis KK22
KEGG pathway sbar03018
Organism: Sphingobium fuliginis KK22 (Prokaryotes > Bacteria > Alphaproteobacteria > Sphingobium)
Derived from the reference map by orthology, which does not show that the pathway is active here.
Class: Genetic Information Processing > Folding, sorting and degradation

Genes:
H5V43_06135: RNA pyrophosphohydrolase [K08311; EC 3.6.1.-]
H5V43_16025: ribonuclease E/G [K08300; EC 3.1.26.12]
eno (H5V43_04815): phosphopyruvate hydratase [K01689; EC 4.2.1.11]
pnp (H5V43_03115): polyribonucleotide nucleotidyltransferase [K00962; EC 2.7.7.8]
H5V43_06665: DEAD/DEAH box helicase [K11927; EC 5.6.2.7]
rnr (H5V43_07175): ribonuclease R [K12573; EC 3.1.13.1]
H5V43_00490: DEAD/DEAH box helicase [K05592; EC 5.6.2.7]
recQ (H5V43_12690): DNA helicase RecQ [K03654; EC 5.6.2.4]
rho (H5V43_13590): transcription termination factor Rho [K03628]
H5V43_07415: ribonuclease J [K12574; EC 3.1.-.-]
dnaK (H5V43_00090): molecular chaperone DnaK [K04043]
groL (H5V43_03150): chaperonin GroEL [K04077; EC 5.6.1.7]
groL (H5V43_10945): chaperonin GroEL [K04077; EC 5.6.1.7]
hfq (H5V43_05675): RNA chaperone Hfq [K03666]
H5V43_10690: RNA degradosome polyphosphate kinase [K00937; EC 2.7.4.1]
H5V43_04505: CCA tRNA nucleotidyltransferase [K00970; EC 2.7.7.19]
